Organism: Lonicera japonica
Source: MapMan bin assignment (PLAZA 5.0)

Genes assigned to this bin (2):
- Lj5A24T53
- Lj9A541T93

MapMan bin: Cell wall organisation > hemicellulose > heteromannan > biosynthesis > mannan biosynthesis accessory protein
Identifier: 21.2.3.1.2
Parent bin: Cell wall organisation > hemicellulose > heteromannan > biosynthesis
